Ascorbate and aldarate metabolism in unclassified Clostridium (metagenomic species pangenome msp_1353)
Subsystem of Gut microbiome atlas model msp_1353, a genome-scale metabolic model of unclassified Clostridium (metagenomic species pangenome msp_1353). It holds 3 reactions.
The model file names no subsystems; reactions are grouped by the subsystem or pathway that their identifiers have in BiGG, VMH, KEGG or MetaCyc, so a group may be only a fragment of its pathway.

1. 5-Dehydro-4-deoxy-D-glucarate tartronate-semialdehyde-lyase, EC 4.1.2.20
   5-Dehydro-4-deoxy-D-glucarate ⇌ Pyruvate + Tartronate semialdehyde  (cytosol)

2. rxn02346, EC 4.1.2.20
   Pyruvate + Tartronate semialdehyde ⇌ 2-Dehydro-3-deoxy-D-glucarate  (cytosol)

3. D-Glucuronolactone:NAD+ oxidoreductase, EC 1.2.1.3
   2 H2O + NAD + Glucurone → NADH + 3 H+ + D-Glucarate  (cytosol)